ABC transporters - Chlamydia abortus AB7
KEGG pathway cabo02010
Organism: Chlamydia abortus AB7 (Prokaryotes > Bacteria > Chlamydiota > Chlamydia)
The steps and any description are KEGG's general ones. This genome's genes are matched to them by orthology.
Class: Environmental Information Processing > Membrane transport

## Interactions and regulation (reference wiring, genes placed by orthology)
L-Arginine is linked to AB7_2851 [artJ] (relation type not given).
Lipoprotein is linked to the complex of lolD + lolC (relation type not given).
L-Arginine/L-Lysine/L-Histidine is linked to the complex of AB7_5921 [artQ] + AB7_5931 [artR] (relation type not given).
Lipopolysaccharide is linked to the complex of AB7_0191 [lptB] + AB7_8161 [lptG] + AB7_8151 [lptF] (relation type not given).
D-Methionine is linked to the complex of AB7_5451 [metN] + AB7_5461 [metI] + AB7_5471 [metQ] (relation type not given).
Oligopeptide is linked to the complex of AB7_6431 [oppF] + AB7_6441 [oppD] + AB7_6421 [oppC] + AB7_6411 [oppB] + AB7_5881 [oppA] (relation type not given).
Phospholipid is linked to the complex of AB7_6701 [mlaF] + AB7_6711 [mlaE] + AB7_6681 [mlaD] (relation type not given).
Zinc cation is linked to the complex of AB7_2191 [znuC] + AB7_2171 [znuB] + AB7_2201 [znuA] (relation type not given).
Zinc cation/Manganese/Fe2+ is linked to the complex of AB7_4751 [troB] + AB7_4771 [troD] + AB7_4761 [troC] + AB7_4741 [troA] (relation type not given).
Biotin is linked to AB7_7491 [bioY] (relation type not given).
Biotin is linked to AB7_7491 [bioY] (relation type not given).

## Genes
AB7_6681: putative ABC transporter component [K02067]
AB7_6711: putative permease component of ABC transporter [K02066]
AB7_6701: putative ABC transporter ATP-binding protein [K02065]
AB7_2851: membrane transport protein, solute binding component [K09996]
AB7_5921: ABC transporter, membrane permease [K17077]
AB7_5931: ABC transporter, ATP-binding component [K23060; EC 7.4.2.1]
AB7_5471: putative lipoprotein [K02073]
AB7_5461: putative ABC transport integral membrane subunit [K02072]
AB7_5451: ABC transporter, ATP-binding component [K02071]
AB7_5881: membrane transport protein, solute-binding component [K15580]
AB7_6411: putative peptide ABC transport system permease protein [K15581]
AB7_6421: putative peptide ABC transport system permease protein [K15582]
AB7_6441: putative peptide ATP-binding component of ABC transporter [K15583]
AB7_6431: putative peptide ABC transporter [K10823]
AB7_2201: putative transport poprotein [K09815]
AB7_2171: putative transport protein [K09816]
AB7_2191: putative ATP-binding ABC transport protein [K09817; EC 7.2.2.20]
AB7_4741: ABC transporter, substrate binding lipoprotein [K11707]
AB7_4761: ABC transporter, membrane permease [K11708]
AB7_4771: ABC transporter, membrane permease [K11709]
AB7_4751: ABC transporter, ATP-binding component [K11710; EC 7.2.2.5]
AB7_7491: putative transmembrane protein [K03523]
lolC (AB7_5761): lipoprotein releasing system transmembrane protein [K09808]
lolD (AB7_5771): lipoprotein releasing system ATP-binding protein [K09810; EC 7.6.2.-]
AB7_8151: conserved hypothetical membrane protein [K07091]
AB7_8161: conserved hypothetical membrane protein [K11720]
AB7_0191: putative ABC transporter ATP-binding protein [K06861; EC 7.5.2.5]
